# Ceacam15
Organism: Rattus norvegicus (translated from human by orthology)
Evidence: text mining, prediction, high-throughput screens or automatic expansion of pathway diagrams; not curated as such by hand
Identifier: D4ADA7

Text-mined or predicted regulation:
1. Transcription factors without a cited paper, each regulates transcription of Ceacam15: A0A0G2JXN7, A6ILF7, A6J8V5, A6JIQ4, A6JL60, A6JMJ5, Bcl11a, Bclaf1, Chd2, E2f6, Ebf1, Ep300, Ets1, Jund, Max, Mef2a, Nfkb1, Pax5, Rad21, Rxra, Sin3a, Smc3, Sp1, Tbp, Tcf12, Usf2, Wrnip1, Zeb1 [ENCODE-distal]; A0A8I5ZMQ8, Egr1 [ENCODE-distal, PAZAR, DoRothEA confidence D]; Foxa1, Gata2, Gata3, Hnf4a, Prdm14, Tp53, Zfp263 [PAZAR, DoRothEA confidence D]; Spi1 [ENCODE-distal, ENCODE-proximal]